Protein homeostasis > proteolysis > cysteine-type peptidase activities > C26-class gamma-glutamyl peptidase
Manihot esculenta, MapMan bin assignment (MapMan store resource 540)

Identifier: 19.4.1.5
Parent bin: Protein homeostasis > proteolysis > cysteine-type peptidase activities

Genes assigned to this bin (3):
- LOC110616952 (gamma-glutamyl peptidase 5)
- LOC110618732 (gamma-glutamyl peptidase 5)
- LOC110623930 (gamma-glutamyl peptidase 5)
